Phosphatidylcholine biosynthesis in Paramormyrops kingsleyae

Class: Phospholipid metabolism. Proteins placed by automatic annotation (unreviewed entries).

Sub-pathway: phosphatidylcholine from phosphocholine
Step 1 of 2: choline-phosphate cytidylyltransferase (EC 2.7.7.15). Genes: ENSPKIG00000019378.1 (A0A3B3Q409), PCYT1B (A0A3B3QVY9), ENSPKIG00000011434.1 (A0A3B3SIT5)
  phosphocholine + CTP + H(+) = CDP-choline + diphosphate [RHEA:18997]

Not placed at a step:
Member: phosphatidylethanolamine N-methyltransferase (EC 2.1.1.17); phosphatidyl-N-methylethanolamine N-methyltransferase (EC 2.1.1.71). Genes: PEMT (A0A3B3QY39)
  a 1,2-diacyl-sn-glycero-3-phosphoethanolamine + S-adenosyl-L-methionine = a 1,2-diacyl-sn-glycero-3-phospho-N-methylethanolamine + S-adenosyl-L-homocysteine + H(+) [RHEA:11164]
  a 1,2-diacyl-sn-glycero-3-phospho-N-methylethanolamine + S-adenosyl-L-methionine = a 1,2-diacyl-sn-glycero-3-phospho-N,N-dimethylethanolamine + S-adenosyl-L-homocysteine + H(+) [RHEA:32735]
  a 1,2-diacyl-sn-glycero-3-phospho-N,N-dimethylethanolamine + S-adenosyl-L-methionine = a 1,2-diacyl-sn-glycero-3-phosphocholine + S-adenosyl-L-homocysteine + H(+) [RHEA:32739]
Member: phosphatidylethanolamine N-methyltransferase (EC 2.1.1.17); phosphatidyl-N-methylethanolamine N-methyltransferase (EC 2.1.1.71). Genes: PEMT (A0A3B3QW64)
  a 1,2-diacyl-sn-glycero-3-phosphoethanolamine + S-adenosyl-L-methionine = a 1,2-diacyl-sn-glycero-3-phospho-N-methylethanolamine + S-adenosyl-L-homocysteine + H(+) [RHEA:11164]
  a 1,2-diacyl-sn-glycero-3-phospho-N,N-dimethylethanolamine + S-adenosyl-L-methionine = a 1,2-diacyl-sn-glycero-3-phosphocholine + S-adenosyl-L-homocysteine + H(+) [RHEA:32739]
  a 1,2-diacyl-sn-glycero-3-phospho-N-methylethanolamine + S-adenosyl-L-methionine = a 1,2-diacyl-sn-glycero-3-phospho-N,N-dimethylethanolamine + S-adenosyl-L-homocysteine + H(+) [RHEA:32735]
Member: phosphatidylethanolamine N-methyltransferase (EC 2.1.1.17); phosphatidyl-N-methylethanolamine N-methyltransferase (EC 2.1.1.71). Genes: PEMT (A0A3B3QXH6)
  a 1,2-diacyl-sn-glycero-3-phosphoethanolamine + S-adenosyl-L-methionine = a 1,2-diacyl-sn-glycero-3-phospho-N-methylethanolamine + S-adenosyl-L-homocysteine + H(+) [RHEA:11164]
  a 1,2-diacyl-sn-glycero-3-phospho-N,N-dimethylethanolamine + S-adenosyl-L-methionine = a 1,2-diacyl-sn-glycero-3-phosphocholine + S-adenosyl-L-homocysteine + H(+) [RHEA:32739]
  a 1,2-diacyl-sn-glycero-3-phospho-N-methylethanolamine + S-adenosyl-L-methionine = a 1,2-diacyl-sn-glycero-3-phospho-N,N-dimethylethanolamine + S-adenosyl-L-homocysteine + H(+) [RHEA:32735]
  1-hexadecanoyl-2-(4Z,7Z,10Z,13Z,16Z,19Z-docosahexaenoyl)-sn-glycero-3-phospho-N,N-dimethylethanolamine + S-adenosyl-L-methionine = 1-hexadecanoyl-2-(4Z,7Z,10Z,13Z,16Z,19Z-docosahexaenoyl)-sn-glycero-3-phosphocholine + S-adenosyl-L-homocysteine + H(+) [RHEA:70771]
  1,2-di-(9Z-octadecenoyl)-sn-glycero-3-phospho-N,N-dimethylethanolamine + S-adenosyl-L-methionine = 1,2-di-(9Z-octadecenoyl)-sn-glycero-3-phosphocholine + S-adenosyl-L-homocysteine + H(+) [RHEA:70623]
  1,2-di-(9Z,12Z,15Z-octadecatrienoyl)-sn-glycero-3-phospho-N-methylethanolamine + S-adenosyl-L-methionine = 1,2-di-(9Z,12Z,15Z-octadecatrienoyl)-sn-glycero-3-phospho-N,N-dimethylethanolamine + S-adenosyl-L-homocysteine + H(+) [RHEA:70755]
  1,2-di-(9Z,12Z,15Z-octadecatrienoyl)-sn-glycero-3-phosphoethanolamine + S-adenosyl-L-methionine = 1,2-di-(9Z,12Z,15Z-octadecatrienoyl)-sn-glycero-3-phospho-N-methylethanolamine + S-adenosyl-L-homocysteine + H(+) [RHEA:70751]
  1,2-di-(9Z-octadecenoyl)-sn-glycero-3-phosphoethanolamine + S-adenosyl-L-methionine = 1,2-di-(9Z-octadecenoyl)-sn-glycero-3-phospho-N-methylethanolamine + S-adenosyl-L-homocysteine + H(+) [RHEA:70619]
  1-hexadecanoyl-2-(4Z,7Z,10Z,13Z,16Z,19Z-docosahexaenoyl)-sn-glycero-3-phosphoethanolamine + S-adenosyl-L-methionine = 1-hexadecanoyl-2-(4Z,7Z,10Z,13Z,16Z,19Z-docosahexaenoyl)-sn-glycero-3-phospho-N-methylethanolamine + S-adenosyl-L-homocysteine + H(+) [RHEA:70763]
  1,2-di-(9Z,12Z-octadecadienoyl)-sn-glycero-3-phosphoethanolamine + S-adenosyl-L-methionine = 1,2-di-(9Z,12Z-octadecadienoyl)-sn-glycero-3-phospho-N-methylethanolamine + S-adenosyl-L-homocysteine + H(+) [RHEA:70739]
  1,2-di-(9Z,12Z-octadecadienoyl)-sn-glycero-3-phospho-N,N-dimethylethanolamine + S-adenosyl-L-methionine = 1,2-di-(9Z,12Z-octadecadienoyl)-sn-glycero-3-phosphocholine + S-adenosyl-L-homocysteine + H(+) [RHEA:70747]
  1,2-di-(9Z,12Z-octadecadienoyl)-sn-glycero-3-phospho-N-methylethanolamine + S-adenosyl-L-methionine = 1,2-di-(9Z,12Z-octadecadienoyl)-sn-glycero-3-phospho-N,N-dimethylethanolamine + S-adenosyl-L-homocysteine + H(+) [RHEA:70743]
  1-hexadecanoyl-2-(4Z,7Z,10Z,13Z,16Z,19Z-docosahexaenoyl)-sn-glycero-3-phospho-N-methylethanolamine + S-adenosyl-L-methionine = 1-hexadecanoyl-2-(4Z,7Z,10Z,13Z,16Z,19Z-docosahexaenoyl)-sn-glycero-3-phospho-N,N-dimethylethanolamine + S-adenosyl-L-homocysteine + H(+) [RHEA:70767]
  1,2-di-(9Z-octadecenoyl)-sn-glycero-3-phospho-N-methylethanolamine + S-adenosyl-L-methionine = 1,2-di-(9Z-octadecenoyl)-sn-glycero-3-phospho-N,N-dimethylethanolamine + S-adenosyl-L-homocysteine + H(+) [RHEA:46112]
  1,2-di-(9Z,12Z,15Z-octadecatrienoyl)-sn-glycero-3-phospho-N,N-dimethylethanolamine + S-adenosyl-L-methionine = 1,2-di-(9Z,12Z,15Z-octadecatrienoyl)-sn-glycero-3-phosphocholine + S-adenosyl-L-homocysteine + H(+) [RHEA:70759]
